Pentose phosphate pathway in Micromonospora phaseoli

Class: Carbohydrate degradation. Proteins placed by automatic annotation (unreviewed entries).

Sub-pathway: D-glyceraldehyde 3-phosphate and beta-D-fructose 6-phosphate from D-ribose 5-phosphate and D-xylulose 5-phosphate (non-oxidative stage)
Step 2 of 3: transaldolase (EC 2.2.1.2). Genes: tal (SAMN05443287_11272, A0A1H7D7L2)
  D-sedoheptulose 7-phosphate + D-glyceraldehyde 3-phosphate = D-erythrose 4-phosphate + beta-D-fructose 6-phosphate [RHEA:17053]

Sub-pathway: D-ribulose 5-phosphate from D-glucose 6-phosphate (oxidative stage)
Step 1 of 3: glucose-6-phosphate dehydrogenase (NADP(+)) (EC 1.1.1.49); glucose-6-phosphate dehydrogenase [NAD(P)(+)] (EC 1.1.1.363). Genes: zwf (SAMN05443287_102569, A0A1H6VF38), zwf (SAMN05443287_11274, A0A1H7D910)
  D-glucose 6-phosphate + NADP(+) = 6-phospho-D-glucono-1,5-lactone + NADPH + H(+) [RHEA:15841]
Step 2 of 3: 6-phosphogluconolactonase (EC 3.1.1.31). Genes: pgl (SAMN05443287_11276, A0A1H7D938)
  6-phospho-D-glucono-1,5-lactone + H2O = 6-phospho-D-gluconate + H(+) [RHEA:12556]
Step 3 of 3: phosphogluconate dehydrogenase (NADP(+)-dependent, decarboxylating) (EC 1.1.1.44). Genes: SAMN05443287_109191 (A0A1H7CGW9)
  6-phospho-D-gluconate + NADP(+) = D-ribulose 5-phosphate + CO2 + NADPH [RHEA:10116]
